DNA replication in Trinickia terrae

Class: Genetic information processing. Proteins placed by automatic annotation (unreviewed entries).

Member: ribonucleoside-diphosphate reductase (EC 1.17.4.1). Genes: FAZ69_06150 (A0A4U1IBL0), FAZ69_06155 (A0A4U1IBL9)
  a 2'-deoxyribonucleoside 5'-diphosphate + [thioredoxin]-disulfide + H2O = a ribonucleoside 5'-diphosphate + [thioredoxin]-dithiol [RHEA:23252]
